Phenylalanine metabolism - Pseudalgibacter alginicilyticus
KEGG pathway ahz00360
Organism: Pseudalgibacter alginicilyticus (Prokaryotes > Bacteria > Bacteroidota > Pseudalgibacter)
Genes are placed on KEGG's reference pathway by orthology. The organism may not use every step.
Class: Metabolism > Amino acid metabolism

Reactions:
* 2-Hydroxy-6-ketononatrienedioate => 2-Hydroxy-2,4-pentadienoate. 2-Hydroxy-6-ketononatrienedioate + H2O <=> 2-Hydroxy-2,4-pentadienoate + Fumarate (R06789, EC 3.7.1.14). Catalysed by 2-hydroxy-6-oxonona-2,4-dienedioate hydrolase: APS56_08505.
* Phenylacetyl-CoA => 2-(1,2-Epoxy-1,2-dihydrophenyl)acetyl-CoA. Phenylacetyl-CoA + Oxygen + NADPH + H+ <=> 2-(1,2-Epoxy-1,2-dihydrophenyl)acetyl-CoA + H2O + NADP+ (R09838, EC 1.14.13.149). Catalysed by ring-1,2-phenylacetyl-CoA epoxidase subunit PaaE: APS56_10700.
* (3S)-3-Hydroxyadipyl-CoA => 3-Oxoadipyl-CoA. (3S)-3-Hydroxyadipyl-CoA + NAD+ <=> 3-Oxoadipyl-CoA + NADH + H+ (R06941, EC 1.1.1.157). Catalysed by 3-hydroxybutyryl-CoA dehydrogenase: APS56_00790.
* 2-Hydroxy-6-oxonona-2,4-diene-1,9-dioate => Succinate + 2-Hydroxy-2,4-pentadienoate. 2-Hydroxy-2,4-pentadienoate + Succinate <=> 2-Hydroxy-6-oxonona-2,4-diene-1,9-dioate + H2O (R02603, EC 3.7.1.14). Catalysed by 2-hydroxy-6-oxonona-2,4-dienedioate hydrolase: APS56_08505.
* Phenylpyruvate <=> L-Phenylalanine. L-Phenylalanine + 2-Oxoglutarate <=> Phenylpyruvate + L-Glutamate (R00694, EC 2.6.1.1, 2.6.1.9). Catalysed by aspartate aminotransferase: APS56_08285, APS56_14770; histidinol-phosphate aminotransferase: APS56_01940.
* D-Phenylalanine => Phenylpyruvate. D-Phenylalanine + H2O + Quinone <=> Phenylpyruvate + Ammonia + Hydroquinone (R01374, EC 1.4.5.1). Catalysed by D-amino-acid dehydrogenase: APS56_08970.
* L-Phenylalanine => 2-Phenylacetamide. L-Phenylalanine + Oxygen <=> 2-Phenylacetamide + CO2 (R00698, EC 1.11.1.21). Catalysed by catalase-peroxidase: APS56_02420.
